Organism: Beta vulgaris
Source: MapMan bin assignment (PLAZA 5.0)

Subunit alpha (2):
EL10Ac9g21671, EL10Ac1g00565

Subunit beta2 (1):
EL10Ac9g21993

Subunit epsilon (1):
EL10Ac8g19524

Cargo adaptor F-subcomplex (6):
EL10Ac7g16369, EL10Ac8g18392, EL10Ac6g15081, EL10Ac7g18185, EL10Ac9g21942, EL10Ac9g21732

MapMan bin: Vesicle trafficking > Golgi-ER retrograde trafficking > Coat protein I (COPI) coatomer machinery > coat protein complex
Identifier: 22.2.1.1
Parent bin: Vesicle trafficking > Golgi-ER retrograde trafficking > Coat protein I (COPI) coatomer machinery
Child terms with annotated genes: Vesicle trafficking > Golgi-ER retrograde trafficking > Coat protein I (COPI) coatomer machinery > coat protein complex > subunit alpha (2); Vesicle trafficking > Golgi-ER retrograde trafficking > Coat protein I (COPI) coatomer machinery > coat protein complex > subunit beta2 (1); Vesicle trafficking > Golgi-ER retrograde trafficking > Coat protein I (COPI) coatomer machinery > coat protein complex > subunit epsilon (1); Vesicle trafficking > Golgi-ER retrograde trafficking > Coat protein I (COPI) coatomer machinery > coat protein complex > cargo adaptor F-subcomplex (6)
